LPS core biosynthesis in Donghicola tyrosinivorans

Class: Bacterial outer membrane biogenesis. Proteins placed by automatic annotation (unreviewed entries).

Member: lipid IVA 3-deoxy-D-manno-octulosonic acid transferase (EC 2.4.99.12). Genes: CLV74_13128 (A0A2T0WA52), CLV74_10128 (A0A2T0X4N4)
  lipid IVA (E. coli) + CMP-3-deoxy-beta-D-manno-octulosonate = alpha-Kdo-(2->6)-lipid IVA (E. coli) + CMP + H(+) [RHEA:28066]
